A KEGG organism pathway
Organism: Luteitalea pratensis (Prokaryotes > Bacteria > Acidobacteriota > Luteitalea)
Derived from the reference map by orthology, which does not show that the pathway is active here.

[Reactions]
6-Deoxy-6-sulfo-D-fructose => 6-Deoxy-6-sulfo-D-fructose 1-phosphate. ATP + 6-Deoxy-6-sulfo-D-fructose <=> ADP + 6-Deoxy-6-sulfo-D-fructose 1-phosphate (R10970, EC 2.7.1.184). Catalysed by sulfofructose kinase: iolC (LuPra_06052).
(2R)-3-Sulfolactate <=> 3-Sulfopyruvate. (2R)-3-Sulfolactate + NAD+ <=> 3-Sulfopyruvate + NADH + H+ (R07136, EC 1.1.1.37). Catalysed by malate dehydrogenase: mdh_2 (LuPra_04162), mdh_3 (LuPra_06031).

This pathway is Sulfoquinovose metabolism - Luteitalea pratensis.
KEGG pathway abac00566
